CSNK2A1: predicted functional interactions
Reactome functional interaction network. Organism: Homo sapiens.

CSNK2A1 has a predicted functional interaction (classifier score) with ACIN1 (0.90), ASH2L (0.89), ATRX (0.88), AURKA (0.93), BOP1 (0.89), BRMS1 (0.89), CCT6A (0.96), CDC14B (0.89), CDC25B (0.89), CDC37 (0.89), CDC5L (0.91), CDK1 (0.88), CDK11A (0.92), CDK11B (0.88), CDK12 (0.92), CDK2 (0.94), CDK9 (0.92), CHEK1 (0.96), CHEK2 (0.89), CLN5 (0.93), CSNK1G2 (0.92), CTR9 (0.90), CUL3 (0.91), DDB1 (0.89), DEK (0.93), DMAP1 (0.88), EIF4G2 (0.93), H2AX (0.89), H3-3A (0.89), HCFC1 (0.88), HDAC1 (0.95), HDAC2 (0.96), HMGB1 (0.89), HSBP1 (0.89), HSP90AA1 (0.94), HSP90AB1 (0.93), HSP90AB2P (0.89), HSPA1B (0.93), HSPA8 (0.93), HSPD1 (0.88), HTT (0.91), ILF3 (0.93), KAT2B (0.89), LEO1 (0.89), MAPK1 (0.93), MAPK14 (0.95), MDC1 (0.88), MSH6 (0.88), MTPN (0.88), NAA15 (0.88), NAP1L1 (0.95), NAP1L4 (0.89), NCOR1 (0.88), NFYA (0.89), NPM1 (0.90), NR4A1 (0.88), PAF1 (0.89), PES1 (0.92), PRKACB (0.89), PRKCZ (0.92), PRKDC (0.92), PRPF19 (0.91), PRPF40A (0.88), PTK2 (0.88), RAD51 (0.89), RAF1 (0.91), RANGAP1 (0.89), RB1 (0.89), RBBP4 (0.95), RELA (0.89), RIN3 (0.89), RPA2 (0.89), RPL5 (0.88), RPS3 (0.93), RPS6 (0.88), RPS6KA3 (0.91), RPS9 (0.89), RRP1B (0.90), RUVBL1 (0.91), RUVBL2 (0.93), SENP3 (0.89), SET (0.89), SETD1A (0.92), SFPQ (0.94), SIN3A (0.92), SIRT1 (0.90), SMARCA4 (0.88), SMARCAD1 (0.89), SUDS3 (0.89), TAF1 (0.89), TOP1 (0.95), TOP2A (0.96), TRRAP (0.90), TTBK2 (0.92), UBE2A (0.92), WDR5 (0.88), XRCC5 (0.92), XRCC6 (0.89), YEATS4 (0.89).